Methane metabolism - Flagellimonas sp. CMM7
KEGG pathway flb00680
Organism: Flagellimonas sp. CMM7 (Prokaryotes > Bacteria > Bacteroidota > Flagellimonas)
Projected from a reference pathway through KEGG orthologs, so not all of it need apply to this organism.
Class: Metabolism > Energy metabolism

Serine biosynthesis, glycerate-3P => serine (module M00020, partly present):
Step 1: 3-Phospho-D-glycerate => 3-Phosphonooxypyruvate. 3-Phospho-D-glycerate + NAD+ <=> 3-Phosphonooxypyruvate + NADH + H+ (R01513, EC 1.1.1.95). Catalysed by D-3-phosphoglycerate dehydrogenase / 2-oxoglutarate reductase: LV704_06675, serA (LV704_16260), LV704_18865.
Step 2: 3-Phosphonooxypyruvate => O-Phospho-L-serine. O-Phospho-L-serine + 2-Oxoglutarate <=> 3-Phosphonooxypyruvate + L-Glutamate (R04173, EC 2.6.1.52). Catalysed by phosphoserine aminotransferase: serC (LV704_18860).
Step 3: O-Phospho-L-serine => L-Serine. Reaction R00582. No gene is listed for this step.

Formaldehyde assimilation, xylulose monophosphate pathway (module M00344, partly present):
Step 1: Formaldehyde => Glycerone. Reaction R01440. No gene is listed for this step.
Step 2: Glycerone => Glycerone phosphate. Reaction R01011. No gene is listed for this step.
Step 3: Glycerone phosphate <=> D-Fructose 1,6-bisphosphate. D-Fructose 1,6-bisphosphate <=> Glycerone phosphate + D-Glyceraldehyde 3-phosphate (R01068, EC 4.1.2.13). Catalysed by fructose-bisphosphate aldolase, class II: fbaA (LV704_03755).
Step 4: D-Fructose 1,6-bisphosphate => D-Fructose 6-phosphate. D-Fructose 1,6-bisphosphate + H2O <=> D-Fructose 6-phosphate + Orthophosphate (R00762, EC 3.1.3.11). Catalysed by fructose-1,6-bisphosphatase I: fbp (LV704_06740).

Further reactions:
Glycine => L-Serine. 5,10-Methylenetetrahydrofolate + Glycine + H2O <=> Tetrahydrofolate + L-Serine (R00945, EC 2.1.2.1). Catalysed by glycine hydroxymethyltransferase: LV704_16670.
2-Phospho-D-glycerate <=> Phosphoenolpyruvate. 2-Phospho-D-glycerate <=> Phosphoenolpyruvate + H2O (R00658, EC 4.2.1.11). Catalysed by enolase 1/2/3: eno (LV704_12745).
Phosphoenolpyruvate => Oxaloacetate. Orthophosphate + Oxaloacetate <=> H2O + Phosphoenolpyruvate + CO2 (R00345, EC 4.1.1.31). Catalysed by phosphoenolpyruvate carboxylase: LV704_03235.
Oxaloacetate => (S)-Malate. (S)-Malate + NAD+ <=> Oxaloacetate + NADH + H+ (R00342, EC 1.1.1.37). Catalysed by malate dehydrogenase: mdh (LV704_13370).
Acetate <=> Acetyl-CoA. ATP + Acetate + CoA <=> AMP + Diphosphate + Acetyl-CoA (R00235, EC 6.2.1.1). Catalysed by acetyl-CoA synthetase: acs (LV704_19530).
(2R)-3-Sulfolactate => 3-Sulfopyruvate. (2R)-3-Sulfolactate + NAD+ <=> 3-Sulfopyruvate + NADH + H+ (R07136, EC 1.1.1.37). Catalysed by malate dehydrogenase: mdh.
D-Fructose 6-phosphate => D-Fructose 1,6-bisphosphate. ATP + D-Fructose 6-phosphate <=> ADP + D-Fructose 1,6-bisphosphate (R00756, EC 2.7.1.11). Catalysed by 6-phosphofructokinase 1: pfkA (LV704_00120), LV704_05330.
L-Serine => 5,10-Methylenetetrahydromethanopterin. L-Serine + 5,6,7,8-Tetrahydromethanopterin <=> 5,10-Methylenetetrahydromethanopterin + Glycine + H2O (R09099, EC 2.1.2.1). Catalysed by glycine hydroxymethyltransferase: LV704_16670.
2-Phospho-D-glycerate <=> 3-Phospho-D-glycerate (R01518, EC 5.4.2.12). Catalysed by 2,3-bisphosphoglycerate-independent phosphoglycerate mutase: gpmI (LV704_03605).
Methylamine => N-Methyl-L-glutamate. Methylamine + L-Glutamate <=> Ammonia + N-Methyl-L-glutamate (R01586, EC 2.1.1.21). Catalysed by methylamine---glutamate N-methyltransferase subunit C: LV704_03915.
